Pathway: Terpenoid backbone biosynthesis - Erythrobacteraceae bacterium WH01K
KEGG pathway ebk00900
Organism: Erythrobacteraceae bacterium WH01K (Prokaryotes > Bacteria > Alphaproteobacteria > unclassified Erythrobacteraceae)
The steps and any description are KEGG's general ones. This genome's genes are matched to them by orthology.
Only part of this genome's gene assignments is listed here.
Class: Metabolism > Metabolism of terpenoids and polyketides

Terpenoids, also known as isoprenoids, are a large class of natural products consisting of isoprene (C5) units. There are two biosynthetic pathways, the mevalonate pathway and the non-mevalonate pathway or the MEP/DOXP pathway, for the terpenoid building blocks: isopentenyl diphosphate (IPP) and dimethylallyl diphosphate (DMAPP). The action of prenyltransferases then generates higher-order building blocks: geranyl diphosphate (GPP), farsenyl diphosphate (FPP), and geranylgeranyl diphosphate (GGPP), which are the precursors of monoterpenoids (C10), sesquiterpenoids (C15), and diterpenoids (C20), respectively. Condensation of these building blocks gives rise to the precursors of sterols (C30) and carotenoids (C40). The MEP/DOXP pathway is absent in higher animals and fungi, but in green plants the MEP/DOXP and mevalonate pathways co-exist in separate cellular compartments. The MEP/DOXP pathway, operating in the plastids, is responsible for the formation of essential oil monoterpenes and linalyl acetate, some sesquiterpenes, diterpenes, and carotenoids and phytol. The mevalonate pathway, operating in the cytosol, gives rise to triterpenes, sterols, and most sesquiterpenes.

C5 isoprenoid biosynthesis, non-mevalonate pathway (module M00096, partly present):
Step 1: D-Glyceraldehyde 3-phosphate + Pyruvate <=> 1-Deoxy-D-xylulose 5-phosphate. Pyruvate + D-Glyceraldehyde 3-phosphate <=> 1-Deoxy-D-xylulose 5-phosphate + CO2 (R05636, EC 2.2.1.7). Catalysed by 1-deoxy-D-xylulose-5-phosphate synthase: dxs (PF049_02865).
Step 2: 1-Deoxy-D-xylulose 5-phosphate => 2-C-Methyl-D-erythritol 4-phosphate. 2-C-Methyl-D-erythritol 4-phosphate + NADP+ <=> 1-Deoxy-D-xylulose 5-phosphate + NADPH + H+ (R05688, EC 1.1.1.267). Catalysed by 1-deoxy-D-xylulose-5-phosphate reductoisomerase: dxr (PF049_06935).
Step 3: 2-C-Methyl-D-erythritol 4-phosphate => 4-(Cytidine 5'-diphospho)-2-C-methyl-D-erythritol. 2-C-Methyl-D-erythritol 4-phosphate + CTP <=> 4-(Cytidine 5'-diphospho)-2-C-methyl-D-erythritol + Diphosphate (R05633, EC 2.7.7.60). Catalysed by 2-C-methyl-D-erythritol 4-phosphate cytidylyltransferase / 2-C-methyl-D-erythritol 2,4-cyclodiphosphate synthase: PF049_09250.
Step 4: 4-(Cytidine 5'-diphospho)-2-C-methyl-D-erythritol => 2-Phospho-4-(cytidine 5'-diphospho)-2-C-methyl-D-erythritol. 4-(Cytidine 5'-diphospho)-2-C-methyl-D-erythritol + ATP <=> 2-Phospho-4-(cytidine 5'-diphospho)-2-C-methyl-D-erythritol + ADP (R05634, EC 2.7.1.148). Catalysed by 4-diphosphocytidyl-2-C-methyl-D-erythritol kinase: PF049_09800.
Step 5: 2-Phospho-4-(cytidine 5'-diphospho)-2-C-methyl-D-erythritol => 2-C-Methyl-D-erythritol 2,4-cyclodiphosphate. 2-Phospho-4-(cytidine 5'-diphospho)-2-C-methyl-D-erythritol <=> 2-C-Methyl-D-erythritol 2,4-cyclodiphosphate + CMP (R05637, EC 4.6.1.12). Catalysed by 2-C-methyl-D-erythritol 4-phosphate cytidylyltransferase / 2-C-methyl-D-erythritol 2,4-cyclodiphosphate synthase: PF049_09250.
Step 6: 2-C-Methyl-D-erythritol 2,4-cyclodiphosphate => 1-Hydroxy-2-methyl-2-butenyl 4-diphosphate. 2-C-Methyl-D-erythritol 2,4-cyclodiphosphate + 2 Reduced ferredoxin <=> 1-Hydroxy-2-methyl-2-butenyl 4-diphosphate + H2O + 2 Oxidized ferredoxin (R08689, EC 1.17.7.1). Catalysed by (E)-4-hydroxy-3-methylbut-2-enyl-diphosphate synthase: ispG (PF049_13410). Alternatively: 1-Hydroxy-2-methyl-2-butenyl 4-diphosphate + H2O + Oxidized flavodoxin <=> 2-C-Methyl-D-erythritol 2,4-cyclodiphosphate + Reduced flavodoxin (R10859, EC 1.17.7.3). Catalysed by (E)-4-hydroxy-3-methylbut-2-enyl-diphosphate synthase: ispG.
Step 7: 1-Hydroxy-2-methyl-2-butenyl 4-diphosphate => Isopentenyl diphosphate. 1-Hydroxy-2-methyl-2-butenyl 4-diphosphate + 2 Reduced ferredoxin + 2 H+ <=> Isopentenyl diphosphate + 2 Oxidized ferredoxin + H2O (R05884, EC 1.17.7.4). Catalysed by 4-hydroxy-3-methylbut-2-en-1-yl diphosphate reductase: ispH (PF049_05410).
Step 8: Isopentenyl diphosphate <=> Dimethylallyl diphosphate. Reaction R01123.

Further reactions:
  1-Hydroxy-2-methyl-2-butenyl 4-diphosphate => Dimethylallyl diphosphate. Dimethylallyl diphosphate + 2 Oxidized ferredoxin + H2O <=> 1-Hydroxy-2-methyl-2-butenyl 4-diphosphate + 2 Reduced ferredoxin + 2 H+ (R08210, EC 1.17.7.4). Catalysed by 4-hydroxy-3-methylbut-2-en-1-yl diphosphate reductase: ispH.
  trans,trans-Farnesyl diphosphate => di-trans,poly-cis-Undecaprenyl diphosphate. trans,trans-Farnesyl diphosphate + 8 Isopentenyl diphosphate <=> di-trans,poly-cis-Undecaprenyl diphosphate + 8 Diphosphate (R06447, EC 2.5.1.31). Catalysed by undecaprenyl diphosphate synthase: uppS (PF049_06925).
